Organism: Rattus norvegicus (translated from human by orthology)
Evidence: text mining, prediction, high-throughput screens or automatic expansion of pathway diagrams; not curated as such by hand

Text-mined or predicted regulation:
1. Transcription factors without a cited paper, each regulates transcription of [this gene product]: Egr1 [PAZAR, DoRothEA confidence D]

Target: Or8k20
Identifier: D4ACZ8